A pathway in Mus musculus.


Gene products (10): Prkdc, Wrn, Xrcc5, Xrcc6, Lig4, Xrcc4, Nhej1, Poll, Polm, Dclre1c

Pathway name: Non-homologous end joining
Mus musculus pathway, WikiPathways WP438
This pathway was inferred from Homo sapiens pathway WP438.gpml (WP438_r137260) with a 100.0% conversion rate.
Classified as: DNA repair pathway; non-homologous end joining pathway of double-strand break repair

Non-homologous end joining (NHEJ) is a pathway that repairs double-strand breaks in DNA. NHEJ is referred to as "non-homologous" because the break ends are directly ligated without the need for a homologous template, in contrast to homologous recombination, which requires a homologous sequence to guide repair. NHEJ involves binding of the KU heterodimer to double-stranded DNA ends, recruitment of DNA-PKcs (MRX complex in yeast), processing of ends, and recruitment of the DNA ligase IV (LIG4)-XRCC4 complex, which brings about ligation.

NHEJ typically utilizes short homologous DNA sequences called microhomologies to guide repair. These microhomologies are often present in single-stranded overhangs on the ends of double-strand breaks. When the overhangs are perfectly compatible, NHEJ usually repairs the break accurately. Imprecise repair leading to loss of nucleotides can also occur, but is much more common when the overhangs are not compatible. Inappropriate NHEJ can lead to translocations and telomere fusion, hallmarks of tumor cells. NHEJ is evolutionarily conserved throughout all kingdoms of life and is the predominant double-strand break repair pathway in mammalian cells.

Adapted from Wikipedia, KEGG, and REPAIRtoire.

This pathway is part the CPTAC Assay Portal.

Diagram labels: Double-strand break; End binding; Auto-phosphorylation and end processing; Alt 1: Processing with Artemis; Alt 3: Processing with polymerase lambda; Alt 2: Processing with polymerase mu; Gap filling; Ligation
References:
- REPAIRtoire Nonhomologous end-joining REPAIRtoire. URL https://repairtoire.genesilico.pl/Pathway/8/
- KEGG https://www.genome.jp/dbget-bin/www_bget?pathway+hsa03450. KEGG Pathway hsa03450
- Wyman C et al. (2006) DNA double-strand break repair: all's well that ends well. Annu Rev Genet. PMID 16895466